Lipid A biosynthesis in Pontimonas salivibrio CL-TW6

Genome GCF_002950575.1 (Actinomycetota); 2 of 9 orthologous groups present.

- KdsA, 3-deoxy-D-manno-octulosonic acid (KDO) 8-phosphate synthase (COG2877; EC 2.5.1.55): C3B54_RS00805 (WP_211286299.1, 275 aa)
  D-arabinose 5-phosphate + phosphoenolpyruvate + H2O = 3-deoxy-alpha-D-manno-2-octulosonate-8-phosphate + phosphate
- KdsB, CMP-2-keto-3-deoxyoctulosonic acid synthetase (COG1212; EC 2.7.7.38): C3B54_RS00795 (WP_158665445.1, 242 aa)
  3-deoxy-alpha-D-manno-oct-2-ulosonate + CTP = CMP-3-deoxy-beta-D-manno-octulosonate + diphosphate
Not found in this genome: LpxA (COG1043), LpxC (COG0774), LpxD (COG1044), LpxB (COG0763), LpxK (COG1663), KdtA (COG1519), LpxP (COG1560)
